Adenosylcobalamin biosynthesis in Christensenella hongkongensis

Class: Cofactor biosynthesis. Proteins placed by automatic annotation (unreviewed entries).

Sub-pathway: sirohydrochlorin from precorrin-2
Step 1 of 1: precorrin-2 dehydrogenase (EC 1.3.1.76). Genes: CHK_0124 (A0A0M2NIJ3)
  precorrin-2 + NAD(+) = sirohydrochlorin + NADH + 2 H(+) [RHEA:15613]

Sub-pathway: cob(II)yrinate a,c-diamide from sirohydrochlorin (anaerobic route)
Step 6 of 10: cobalt-precorrin-5B (C(1))-methyltransferase (EC 2.1.1.195). Genes: cbiD (CHK_0130, A0A0M2NQ64)
  Co-precorrin-5B + S-adenosyl-L-methionine = Co-precorrin-6A + S-adenosyl-L-homocysteine [RHEA:26285]
Step 10 of 10: cobyrinate a,c-diamide synthase (glutamine-hydrolyzing) (EC 6.3.5.11). Genes: cbiA (CHK_0117, A0A0M2NPL7)
  cob(II)yrinate + 2 L-glutamine + 2 ATP + 2 H2O = cob(II)yrinate a,c diamide + 2 L-glutamate + 2 ADP + 2 phosphate + 2 H(+) [RHEA:26289]

Sub-pathway: adenosylcobalamin from cob(II)yrinate a,c-diamide
Step 5 of 7: adenosylcobinamide-phosphate guanylyltransferase (EC 2.7.7.62); adenosylcobinamide kinase (EC 2.7.1.156). Genes: CHK_1284 (A0A0M2NLC6)
  adenosylcob(III)inamide phosphate + GTP + H(+) = adenosylcob(III)inamide-GDP + diphosphate [RHEA:22712]
  adenosylcob(III)inamide + ATP = adenosylcob(III)inamide phosphate + ADP + H(+) [RHEA:15769]
  adenosylcob(III)inamide + GTP = adenosylcob(III)inamide phosphate + GDP + H(+) [RHEA:15765]
Step 7 of 7: adenosylcobinamide-GDP ribazoletransferase (EC 2.7.8.26). Genes: cobS (CHK_0113, A0A0M2NJJ0)
  alpha-ribazole + adenosylcob(III)inamide-GDP = adenosylcob(III)alamin + GMP + H(+) [RHEA:16049]
  alpha-ribazole 5'-phosphate + adenosylcob(III)inamide-GDP = adenosylcob(III)alamin 5'-phosphate + GMP + H(+) [RHEA:23560]

Not placed at a step:
Other members. Genes: CHK_0129 (A0A0M2NIJ7), CHK_0108 (A0A0M2NJI5), CHK_0118 (A0A0M2NJJ6), CHK_0128 (A0A0M2NJK6), cobD (CHK_0112, A0A0M2NPL3), cobQ (CHK_0110, A0A0M2NQ44), CHK_0125 (A0A0M2NQ60)
